Arginine biosynthesis in Pannonibacter phragmitetus 31801

Genome GCF_001484065.1 (Alphaproteobacteria); 12 of 12 orthologous groups present.

- ArgA, N-acetylglutamate synthase (COG1246; EC 2.3.1.1): APZ00_RS02130 (WP_019963308.1, 202 aa), APZ00_RS18215 (WP_058899764.1, 156 aa)
- ArgJ, Glutamate N-acetyltransferase (ornithine transacetylase) (COG1364; EC 2.3.1.1;EC 2.3.1.35): APZ00_RS08295 (WP_050475136.1, 413 aa)
- ArgB, N-acetylglutamate kinase (COG0548; EC 2.7.2.8): APZ00_RS03125 (WP_205630957.1, 295 aa)
- ArgC, N-acetyl-gamma-glutamylphosphate reductase (COG0002; EC 1.2.1.38): APZ00_RS07000 (WP_058898476.1, 316 aa)
- ArgD, Acetylornithine aminotransferase (COG0160; EC 2.6.1.11): APZ00_RS02445 (WP_058900522.1, 425 aa), APZ00_RS22825 (WP_058900314.1, 456 aa), APZ00_RS24820 (WP_058901007.1, 801 aa)
- ArgD, Acetylornithine aminotransferase (COG4992; EC 2.6.1.11;EC 2.6.1.17): APZ00_RS00495 (WP_050470875.1, 400 aa)
- ArgE, Acetylornithine deacetylase (COG0624; EC 3.5.1.16): APZ00_RS03160 (WP_058898019.1, 389 aa), APZ00_RS12485 (WP_058899106.1, 383 aa), APZ00_RS18220 (WP_058899765.1, 416 aa), APZ00_RS18710 (WP_208991352.1, 461 aa), APZ00_RS20445 (WP_058900042.1, 376 aa), APZ00_RS23615 (WP_050471042.1, 462 aa)
- CarA, Carbamoylphosphate synthase small subunit (COG0505; EC 6.3.5.5): APZ00_RS13875 (WP_058899278.1, 397 aa)
- CarB, Carbamoylphosphate synthase large subunit (COG0458; EC 6.3.5.5): APZ00_RS13855 (WP_058899277.1, 1120 aa)
- ArgF, Ornithine carbamoyltransferase (COG0078; EC 2.1.3.3): APZ00_RS00490 (WP_058897748.1, 307 aa)
- ArgG, Argininosuccinate synthase (COG0137; EC 6.3.4.5): APZ00_RS07905 (WP_050473942.1, 406 aa)
- ArgH, Argininosuccinate lyase (COG0165; EC 4.3.2.1): APZ00_RS06780 (WP_019964357.1, 461 aa)
